CDP-diacylglycerol biosynthesis in Allokutzneria albata

Class: Phospholipid metabolism. Proteins placed by automatic annotation (unreviewed entries).

Sub-pathway: CDP-diacylglycerol from sn-glycerol 3-phosphate
Step 3 of 3: phosphatidate cytidylyltransferase (EC 2.7.7.41). Genes: SAMN04489726_4122 (A0A1G9XCG5)
  a 1,2-diacyl-sn-glycero-3-phosphate + CTP + H(+) = a CDP-1,2-diacyl-sn-glycerol + diphosphate [RHEA:16229]
